Organism: Rothia mucilaginosa DY-18. Proteins placed by automatic annotation (unreviewed entries).

Sub-pathway: (R,R)-butane-2,3-diol from pyruvate
Step 2 of 3: acetolactate decarboxylase (EC 4.1.1.5). Genes: RMDY18_07200 (D2NSC6)
  (2S)-2-acetolactate + H(+) = (R)-acetoin + CO2 [RHEA:21580]

Pathway: (R,R)-butane-2,3-diol biosynthesis (polyol metabolism) in Rothia mucilaginosa DY-18.
